Pentose phosphate pathway in Escherichia coli

Class: Carbohydrate degradation. Proteins placed by automatic annotation (unreviewed entries).

Sub-pathway: D-ribulose 5-phosphate from D-glucose 6-phosphate (oxidative stage)
Step 3 of 3: phosphogluconate dehydrogenase (NADP(+)-dependent, decarboxylating) (EC 1.1.1.44). Genes: gnd (A5WZ60), gnd (ECOS88_2129, A9C4D3), gnd (4sL11, I7GUW9), gnd (BG944_003261, Q47580), gndA (EPS97_07095, Q4KYP6), gnd (ECs2830, Q9ETJ7), gnd (NCTC8603_01923, Q9EU16)
  6-phospho-D-gluconate + NADP(+) = D-ribulose 5-phosphate + CO2 + NADPH [RHEA:10116]

Not placed at a step:
Other members. Genes: gdh (A3QXC9), gnd (Q1HM89)
